# RNA biosynthesis > RNA polymerase II-dependent transcription > transcription initiation > TFIIh basal transcription factor complex > core module > component TFB1

Organism: Glycine max
Source: MapMan bin assignment (PLAZA 5.0)

Genes assigned to this bin (2):
- LOC100776016 (general transcription and DNA repair factor IIH subunit TFB1-1)
- LOC100811780 (general transcription and DNA repair factor IIH subunit TFB1-1)

Identifier: 15.3.3.5.1.4
Parent bin: RNA biosynthesis > RNA polymerase II-dependent transcription > transcription initiation > TFIIh basal transcription factor complex > core module
